Organism: Pseudoalteromonas luteoviolacea DSM 6061. Proteins placed by automatic annotation (unreviewed entries).

Sub-pathway: L-threonine from L-aspartate
Step 1 of 5: aspartate kinase (EC 2.7.2.4). Genes: N475_21535 (A0A166VF66), N475_03930 (A0A166VPN2)
  L-aspartate + ATP = 4-phospho-L-aspartate + ADP [RHEA:23776]
Step 1 of 5: aspartate kinase (EC 2.7.2.4); homoserine dehydrogenase (EC 1.1.1.3). Genes: N475_23460 (A0A166UY01), thrA (N475_10160, A0A166YJ81)
  L-aspartate + ATP = 4-phospho-L-aspartate + ADP [RHEA:23776]
  L-homoserine + NAD(+) = L-aspartate 4-semialdehyde + NADH + H(+) [RHEA:15757]
  L-homoserine + NADP(+) = L-aspartate 4-semialdehyde + NADPH + H(+) [RHEA:15761]
Step 2 of 5: aspartate-semialdehyde dehydrogenase (EC 1.2.1.11). Genes: asd (N475_21445, A0A166VH81), asd (N475_17160, A0A166WA14)
  L-aspartate 4-semialdehyde + phosphate + NADP(+) = 4-phospho-L-aspartate + NADPH + H(+) [RHEA:24284]
Step 4 of 5: homoserine kinase (EC 2.7.1.39). Genes: thrB (N475_10155, A0A166YJ67)
  L-homoserine + ATP = O-phospho-L-homoserine + ADP + H(+) [RHEA:13985]
Step 5 of 5: threonine synthase (EC 4.2.3.1). Genes: N475_10150 (A0A166YJ50)
  O-phospho-L-homoserine + H2O = L-threonine + phosphate [RHEA:10840]

Pathway: L-threonine biosynthesis (amino-acid biosynthesis) in Pseudoalteromonas luteoviolacea DSM 6061.
